Alginate biosynthesis in Flavobacterium psychrophilum JIP02/86

Class: Glycan biosynthesis. Proteins placed by automatic annotation (unreviewed entries).

Other members. Genes: FP1410 (A6GZG3), FP1412 (A6GZG5)
